MapMan bin: Protein modification > phosphorylation > CAMK protein kinase superfamily > SNF1-related SnRK1 kinase complex > regulatory subunit betagamma
Species: Setaria italica
Database: MapMan bin assignment (PLAZA 5.0)
Identifier: 18.4.5.1.4
Parent bin: Protein modification > phosphorylation > CAMK protein kinase superfamily > SNF1-related SnRK1 kinase complex

Genes assigned to this bin (2):
- Seita.9G004700
- Seita.7G082200
